Fatty acid biosynthesis in Leishmania orientalis

Class: Lipid metabolism. Proteins placed by automatic annotation (unreviewed entries).

Member: very-long-chain (3R)-3-hydroxyacyl-CoA dehydratase (EC 4.2.1.134). Genes: LSCM4_08032 (A0A836GSX9)
  a very-long-chain (3R)-3-hydroxyacyl-CoA = a very-long-chain (2E)-enoyl-CoA + H2O [RHEA:45812]
